Non-phosphorylated Entner-Doudoroff pathway in Palleronia LCG004

Genome GCF_032931615.1 (Alphaproteobacteria); 9 of 11 orthologous groups present.

- Gdh, Glucose 1-dehydrogenase (COG1063; EC 1.1.1.47): RVY76_RS00370 (WP_317375027.1, 353 aa), RVY76_RS00405 (WP_317375039.1, 350 aa), RVY76_RS03275 (WP_317375815.1, 342 aa), RVY76_RS13805 (WP_317376777.1, 347 aa), RVY76_RS13935 (WP_317376779.1, 312 aa)
  (1) D-glucose + NADP(+) = D-glucono-1,5-lactone + NADPH + H(+). (2) D-glucose + NAD(+) = D-glucono-1,5-lactone + NADH + H(+)
- Gld, Glucose 1-dehydrogenase (COG2303; EC 1.1.5.9): RVY76_RS00525 (WP_317376685.1, 538 aa), RVY76_RS02135 (WP_317375512.1, 587 aa), RVY76_RS11730 (WP_317374226.1, 505 aa), RVY76_RS16830 (WP_317377519.1, 562 aa), RVY76_RS17325 (WP_317377692.1, 590 aa)
  a quinone + D-glucose = D-glucono-1,5-lactone + a quinol
- Gnl, Gluconolactonase (COG3386; EC 3.1.1.17): RVY76_RS07045 (WP_317376673.1, 402 aa), RVY76_RS10780 (WP_317373978.1, 290 aa), RVY76_RS15440 (WP_317377185.1, 279 aa), RVY76_RS17795 (WP_317377569.1, 319 aa)
  D-glucono-1,5-lactone + H2O = D-gluconate + H(+)
- GntF, Gluconate kinase (COG1070; EC 2.7.1.12): RVY76_RS00400 (WP_317375037.1, 511 aa), RVY76_RS00660 (WP_317375115.1, 483 aa), RVY76_RS12555 (WP_317374424.1, 498 aa), RVY76_RS15510 (WP_317376800.1, 454 aa)
  D-gluconate + ATP = 6-phospho-D-gluconate + ADP + H(+)
- Gad, Gluconate dehydratase (COG4948; EC 4.2.1.39): RVY76_RS05225 (WP_317376330.1, 424 aa), RVY76_RS13820 (WP_317374750.1, 398 aa), RVY76_RS16125 (WP_317376917.1, 382 aa), RVY76_RS16710 (WP_317377477.1, 390 aa)
  D-gluconate = 2-dehydro-3-deoxy-D-gluconate + H2O
- CutA, Glyceraldehyde dehydrogenase large chain (COG1529; EC 1.2.99.8): RVY76_RS11980 (WP_317374283.1, 726 aa), RVY76_RS14825 (WP_317377030.1, 772 aa), RVY76_RS14835 (WP_317377031.1, 354 aa), RVY76_RS16940 (WP_317377238.1, 745 aa)
  D-glyceraldehyde + A + H2O = (R)-glycerate + AH2 + H(+)
- CutB, Glyceraldehyde dehydrogenase medium chain (COG1319; EC 1.2.99.8): RVY76_RS11985 (WP_317374284.1, 322 aa), RVY76_RS16945 (WP_317377240.1, 350 aa)
  D-glyceraldehyde + A + H2O = (R)-glycerate + AH2 + H(+)
- CutC, Glyceraldehyde dehydrogenase small chain (COG2080; EC 1.2.99.8): RVY76_RS11990 (WP_317374285.1, 176 aa), RVY76_RS14820 (WP_317377029.1, 153 aa), RVY76_RS14840 (WP_317377032.1, 70 aa), RVY76_RS16950 (WP_317377242.1, 165 aa)
  D-glyceraldehyde + A + H2O = (R)-glycerate + AH2 + H(+)
- GckA, Glycerate 2-kinase (COG2379; EC 2.7.1.165): RVY76_RS01235 (WP_317375262.1, 425 aa)
  (R)-glycerate + ATP = (2R)-2-phosphoglycerate + ADP + H(+)
Not found in this genome: GntK (COG3265), GarK (COG1929)
